Amino Acid Metabolism in Aquimarina macrocephali JAMB N27
Subsystem of EMBL GEMs Aquimarina macrocephali JAMB N27, a genome-scale metabolic model of Aquimarina macrocephali JAMB N27. It holds 5 reactions and 5 genes.
The model file names no subsystems; reactions are grouped by the subsystem or pathway that their identifiers have in BiGG, VMH, KEGG or MetaCyc, so a group may be only a fragment of its pathway.

- L-Alanine + H2O + NAD+ => H+ + NADH + Ammonium + Pyruvate in the cytosol. L-alanine dehydrogenase (EC 1.4.1.1), encoded by WP_024768226.1 or WP_024769291.1.
- ATP + CoA + Indole 3 acetate => AMP + Diphosphate + S-2-(indol-3-yl)acetyl-CoA in the cytosol. Phenylacetate-CoA ligase (indoleacetate), encoded by WP_024769160.1.
- L-Glutamate 5-semialdehyde + H2O + NAD+ => L-Glutamate + 2 H+ + NADH in the cytosol. PUTA3 (EC 1.2.1.88), encoded by WP_024769279.1.
- N2-Acetyl-L-ornithine + L-Glutamate <=> N-Acetyl-L-glutamate + Ornithine in the cytosol. Ornithine transacetylase (EC 2.3.1.35), encoded by WP_024769595.1.
- L-Homoserine + O-Phospho-L-serine => O-Phospho-L-homoserine + L-Serine in the cytosol. Phosphoserine:homoserine phosphotransferase, no gene assigned.